L-tryptophan degradation X (mammalian, via tryptamine) in Desmarestia herbacea
Subsystem of 16bestgem Desmarestia herbacea MALE, a genome-scale metabolic model of Desmarestia herbacea. It holds 4 reactions and 45 genes.

1. indole acetaldehyde reductase (1.1.1.191-RXN)
   (indol-3-yl)ethanol + NADP+ ⇌ H+ + NADPH + (indol-3-yl)acetaldehyde  (cytosol)
   Genes: (D_herbacea_M_contig37_9538_1) or (D_herbacea_M_contig85_15370_1) or (D_herbacea_M_contig225_6055_1 and D_herbacea_M_contig59_13134_1) or (D_herbacea_M_contig74_14544_1) or (D_herbacea_M_contig153_3078_1) or (D_herbacea_M_contig20_5119_1) or (D_herbacea_M_contig187_4408_1) or (D_herbacea_M_contig77_14755_1 and D_herbacea_M_contig31_8348_1 and D_herbacea_M_contig210_5602_1 and D_herbacea_M_contig23_6137_1 and D_herbacea_M_contig268_7226_1 and D_herbacea_M_contig614_13476_1) or (D_herbacea_M_contig507_12049_1 and D_herbacea_M_contig117_1360_1 and D_herbacea_M_contig177_4087_1) or (D_herbacea_M_contig193_4601_1 and D_herbacea_M_contig193_4602_1) or (D_herbacea_M_contig193_4602_1) or (D_herbacea_M_contig193_4601_1) or (D_herbacea_M_contig152_3011_1 and D_herbacea_M_contig152_3012_1) or (D_herbacea_M_contig7_14128_1) or (D_herbacea_M_contig97_16119_1) or (D_herbacea_M_contig96_16040_1) or (D_herbacea_M_contig28_7624_1)

2. aldehyde dehydrogenase (NAD+) (RXN-10715)
   (indol-3-yl)acetaldehyde + NAD+ + H2O → (indol-3-yl)acetate + NADH + 2 H+  (cytosol)
   Genes: (D_herbacea_M_contig130_1999_1) or (D_herbacea_M_contig19_4468_1) or (D_herbacea_M_contig634_13645_1) or (D_herbacea_M_contig96_16068_1) or (D_herbacea_M_contig25_6681_1) or (D_herbacea_M_contig85_15370_1) or (D_herbacea_M_contig634_13645_1 and D_herbacea_M_contig96_16068_1) or (D_herbacea_M_contig388_9839_1) or (D_herbacea_M_contig265_7162_1) or (D_herbacea_M_contig157_3187_1) or (D_herbacea_M_contig106_664_1) or (D_herbacea_M_contig125_1746_1)

3. L-Tryptophan decarboxy-lyase (AROMATIC-L-AMINO-ACID-DECARBOXYLASE-RXN)
   L-tryptophan + H+ → tryptamine + CO2  (cytosol)
   Genes: (D_herbacea_M_contig28_7599_1 and D_herbacea_M_contig28_7598_1) or (D_herbacea_M_contig79_14891_1 and D_herbacea_M_contig11_840_1) or (D_herbacea_M_contig6_13302_1) or (D_herbacea_M_contig79_14891_1) or (D_herbacea_M_contig28_7598_1) or (D_herbacea_M_contig28_7599_1) or (D_herbacea_M_contig11_840_1) or (D_herbacea_M_contig30_8170_1)

4. Tryptamine:oxygen oxidoreductase(deaminating)(flavin-containing) (RXN-1401)
   tryptamine + H2O + dioxygen → ammonium + (indol-3-yl)acetaldehyde + hydrogen peroxide  (cytosol)
   Genes: (D_herbacea_M_contig272_7416_1 and D_herbacea_M_contig196_4700_1 and D_herbacea_M_contig148_2766_1) or (D_herbacea_M_contig3_8036_1)

Genes: D_herbacea_M_contig37_9538_1, D_herbacea_M_contig85_15370_1, D_herbacea_M_contig225_6055_1, D_herbacea_M_contig59_13134_1, D_herbacea_M_contig74_14544_1, D_herbacea_M_contig153_3078_1, D_herbacea_M_contig20_5119_1, D_herbacea_M_contig187_4408_1, D_herbacea_M_contig77_14755_1, D_herbacea_M_contig31_8348_1, D_herbacea_M_contig210_5602_1, D_herbacea_M_contig23_6137_1, D_herbacea_M_contig268_7226_1, D_herbacea_M_contig614_13476_1, D_herbacea_M_contig507_12049_1, D_herbacea_M_contig117_1360_1, D_herbacea_M_contig177_4087_1, D_herbacea_M_contig193_4601_1, D_herbacea_M_contig193_4602_1, D_herbacea_M_contig152_3011_1, D_herbacea_M_contig152_3012_1, D_herbacea_M_contig7_14128_1, D_herbacea_M_contig97_16119_1, D_herbacea_M_contig96_16040_1, D_herbacea_M_contig28_7624_1, D_herbacea_M_contig28_7599_1, D_herbacea_M_contig28_7598_1, D_herbacea_M_contig79_14891_1, D_herbacea_M_contig11_840_1, D_herbacea_M_contig6_13302_1, D_herbacea_M_contig30_8170_1, D_herbacea_M_contig130_1999_1, D_herbacea_M_contig19_4468_1, D_herbacea_M_contig634_13645_1, D_herbacea_M_contig96_16068_1, D_herbacea_M_contig25_6681_1, D_herbacea_M_contig388_9839_1, D_herbacea_M_contig265_7162_1, D_herbacea_M_contig157_3187_1, D_herbacea_M_contig106_664_1, D_herbacea_M_contig125_1746_1, D_herbacea_M_contig272_7416_1, D_herbacea_M_contig196_4700_1, D_herbacea_M_contig148_2766_1, D_herbacea_M_contig3_8036_1